Organism: Lotus japonicus
Source: MapMan bin assignment (MapMan store resource 543)

Component LHCa1 (1):
lotjagi2g1v0103000

Component LHCa2 (1):
lotjagi3g1v0405600

Component LHCa3 (1):
lotjagi1g1v0172100

Component LHCa4 (1):
lotjagi1g1v0220700

Component LHCa5 (1):
lotjagi1g1v0354800

Component LHCa6 (1):
lotjagi6g1v0222800

MapMan bin: Photosynthesis > photophosphorylation > photosystem I > LHC-I complex
Identifier: 1.1.4.1
Parent bin: Photosynthesis > photophosphorylation > photosystem I
Child terms with annotated genes: Photosynthesis > photophosphorylation > photosystem I > LHC-I complex > component LHCa1 (1); Photosynthesis > photophosphorylation > photosystem I > LHC-I complex > component LHCa2 (1); Photosynthesis > photophosphorylation > photosystem I > LHC-I complex > component LHCa3 (1); Photosynthesis > photophosphorylation > photosystem I > LHC-I complex > component LHCa4 (1); Photosynthesis > photophosphorylation > photosystem I > LHC-I complex > component LHCa5 (1); Photosynthesis > photophosphorylation > photosystem I > LHC-I complex > component LHCa6 (1)
